MapMan bin: RNA biosynthesis > transcriptional regulation > transcription factor (BSD)
Species: Arabidopsis thaliana
Database: MapMan bin assignment (MapMan store resource 532)
Identifier: 15.5.33
Parent bin: RNA biosynthesis > transcriptional regulation

Genes assigned to this bin (9):
AT2G10950, AT1G03350, AT5G65910, AT3G24820, AT3G49800, AT1G69030, AT4G13110, AT1G10720, AT1G26300
